Riboflavin biosynthesis in Paenibacillus lemnae

Class: Cofactor biosynthesis. Proteins placed by automatic annotation (unreviewed entries).

Sub-pathway: 2-hydroxy-3-oxobutyl phosphate from D-ribulose 5-phosphate
Step 1 of 1: 3,4-dihydroxy-2-butanone-4-phosphate synthase (EC 4.1.99.12); GTP cyclohydrolase II (EC 3.5.4.25). Genes: ribBA (HII30_14265, A0A848M8I8)
  D-ribulose 5-phosphate = (2S)-2-hydroxy-3-oxobutyl phosphate + formate + H(+) [RHEA:18457]
  GTP + 4 H2O = 2,5-diamino-6-hydroxy-4-(5-phosphoribosylamino)-pyrimidine + formate + 2 phosphate + 3 H(+) [RHEA:23704]

Sub-pathway: riboflavin from 2-hydroxy-3-oxobutyl phosphate and 5-amino-6-(D-ribitylamino)uracil
Step 1 of 2: 6,7-dimethyl-8-ribityllumazine synthase (EC 2.5.1.78). Genes: ribH (HII30_14270, A0A848M7G0)
  (2S)-2-hydroxy-3-oxobutyl phosphate + 5-amino-6-(D-ribitylamino)uracil = 6,7-dimethyl-8-(1-D-ribityl)lumazine + phosphate + 2 H2O + H(+) [RHEA:26152]
